Cytoskeleton organisation > plastid movement > WEB1-PMI2 actin filament reorganisation complex > component WEB1
Schrenkiella parvula, MapMan bin assignment (PLAZA 5.0)

Identifier: 20.5.7.1
Parent bin: Cytoskeleton organisation > plastid movement > WEB1-PMI2 actin filament reorganisation complex

Genes assigned to this bin (2):
- Sp4g07970
- Sp7g31090
